Organism: Peptacetobacter hominis. Proteins placed by automatic annotation (unreviewed entries).

Sub-pathway: FMN from riboflavin (ATP route)
Step 1 of 1: riboflavin kinase (EC 2.7.1.26); FAD synthase (EC 2.7.7.2). Genes: EXD82_08055 (A0A544QU00)
  riboflavin + ATP = FMN + ADP + H(+) [RHEA:14357]
  FMN + ATP + H(+) = FAD + diphosphate [RHEA:17237]

Pathway: FMN biosynthesis (cofactor biosynthesis) in Peptacetobacter hominis.
